Listeria seeligeri L182

Carbohydrate-active enzymes of this genome, by CAZy family (locus or protein name [GenBank protein]).
Taxonomy ID: 1640
Lineage: cellular organisms; Bacteria; Bacillati; Bacillota; Bacilli; Caryophanales; Listeriaceae; Listeria
Glycoside Hydrolases (GH) in 50 proteins; GlycosylTransferases (GT) in 22 proteins; Carbohydrate Esterases (CE) in 2 proteins; Carbohydrate-Binding Modules (CBM) in 10 proteins

GH1 (9): QJR31_12190 [WWV39513.1]; QJR31_11555 [WWV39392.1]; QJR31_14190 [WWV39880.1]; QJR31_00705 [WWV40025.1]; QJR31_12515 [WWV39574.1]; QJR31_12765 [WWV39622.1]; QJR31_00335 [WWV39953.1]; QJR31_12595 [WWV39590.1]; QJR31_12805 [WWV39630.1]
GH3 (3): QJR31_05545 [WWV40921.1]; QJR31_08930 [WWV38896.1]; QJR31_06270 [WWV41038.1]
GH4 (3): QJR31_11740 [WWV39426.1]; QJR31_13690 [WWV39785.1]; QJR31_11810 [WWV39440.1]
GH13 (6): QJR31_12830 (GtfA) [WWV39635.1]; QJR31_13340 [WWV39719.1]; QJR31_08165 (TreC) [WWV38754.1]; QJR31_12835 [WWV39636.1]; QJR31_10195 [WWV39130.1]; QJR31_00070 [WWV39905.1]
GH18 (1): QJR31_04705 (ChiA) [WWV40761.1]
GH18+CBM5 (1): QJR31_13670 (ChiB) [WWV39781.1]
GH23 (2): QJR31_07370 [WWV41244.1]; QJR31_10835 [WWV39254.1]
GH31 (3): QJR31_13350 [WWV39721.1]; QJR31_13345 [WWV39720.1]; QJR31_00695 [WWV40023.1]
GH31+CBM35 (1): QJR31_02130 [WWV40290.1]
GH31+CBM35+CBM35+CBM61 (1): QJR31_02135 [WWV40291.1]
GH38 (2): QJR31_04025 [WWV40631.1]; QJR31_04030 [WWV40632.1]
GH65 (2): QJR31_03445 [WWV40522.1]; QJR31_00105 [WWV39912.1]
GH73 (5): QJR31_09185 [WWV38942.1]; QJR31_08505 [WWV41249.1]; QJR31_03055 [WWV40451.1]; QJR31_08500 [WWV41248.1]; QJR31_01325 [WWV40145.1]
GH73+CBM50+CBM50+CBM50+CBM50+CBM50 (1): QJR31_00810 [WWV40045.1]
GH76 (1): QJR31_10660 [WWV39219.1]
GH94 (1): QJR31_05550 [WWV40922.1]
GH125 (3): QJR31_10680 [WWV39223.1]; QJR31_04035 [WWV40633.1]; QJR31_11845 [WWV39447.1]
GH126 (1): QJR31_04540 [WWV40732.1]
GH130 (1): QJR31_10185 [WWV39128.1]
GH170 (1): QJR31_05600 [WWV40932.1]
GHnc (1): QJR31_04225 [WWV40670.1]
GT2 (9): QJR31_09165 [WWV38938.1]; QJR31_00775 [WWV40039.1]; QJR31_01545 [WWV40182.1]; QJR31_10980 [WWV39283.1]; QJR31_09115 [WWV38929.1]; QJR31_12350 [WWV39543.1]; QJR31_11775 [WWV39433.1]; QJR31_09110 [WWV38928.1]; QJR31_09860 [WWV39068.1]
GT4 (3): QJR31_12080 [WWV39492.1]; QJR31_01520 [WWV40177.1]; QJR31_01525 [WWV40178.1]
GT26 (1): QJR31_01720 [WWV40215.1]
GT28 (1): QJR31_03935 (MurG) [WWV40613.1]
GT51 (2): QJR31_04655 [WWV40753.1]; QJR31_02925 [WWV40425.1]
GT108 (1): QJR31_10190 [WWV39129.1]
GT119 (5): QJR31_02225 (RodA) [WWV40308.1]; QJR31_02220 (RodA) [WWV40307.1]; QJR31_00825 [WWV40048.1]; QJR31_09210 [WWV38947.1]; QJR31_00830 [WWV40049.1]
CE4 (1): QJR31_12230 [WWV39521.1]
CE9 (1): QJR31_09725 (NagA) [WWV39044.1]
CBM34+GH13 (1): QJR31_03420 [WWV40517.1]
CBM50 (2): QJR31_04395 [WWV40703.1]; QJR31_10120 [WWV39115.1]
CBM50+CBM50 (1): QJR31_01715 [WWV40214.1]
CBM50+CBM50+CBM50 (1): QJR31_11505 [WWV39382.1]